Regulon: Migut.A00803 targets
Species: Mimulus guttatus
Database: PlantRegMap
Method: promoter scan with the factor's binding motif, no further support

Genes with the motif in their promoter (744):
Migut.A00042, Migut.A00100, Migut.A00116, Migut.A00128, Migut.A00154, Migut.A00211, Migut.A00212, Migut.A00220, Migut.A00290, Migut.A00292, Migut.A00357, Migut.A00398, Migut.A00399, Migut.A00445, Migut.A00448, Migut.A00463, Migut.A00601, Migut.A00608, Migut.A00674, Migut.A00677, Migut.A00735, Migut.A00795, Migut.A00826, Migut.A00836, Migut.A00874,
Migut.A00985, Migut.A01026, Migut.A01166, Migut.A01169, Migut.B00096, Migut.B00099, Migut.B00105, Migut.B00162, Migut.B00300, Migut.B00319, Migut.B00392, Migut.B00424, Migut.B00442, Migut.B00468, Migut.B00519, Migut.B00539, Migut.B00547, Migut.B00571, Migut.B00597, Migut.B00602, Migut.B00610, Migut.B00620, Migut.B00735, Migut.B00746, Migut.B00778,
Migut.B00819, Migut.B00888, Migut.B00893, Migut.B00896, Migut.B00925, Migut.B01024, Migut.B01030, Migut.B01080, Migut.B01198, Migut.B01293, Migut.B01304, Migut.B01324, Migut.B01347, Migut.B01372, Migut.B01381, Migut.B01417, Migut.B01423, Migut.B01437, Migut.B01462, Migut.B01496, Migut.B01501, Migut.B01556, Migut.B01646, Migut.B01685, Migut.B01713,
Migut.B01743, Migut.B01825, Migut.B01848, Migut.B01868, Migut.C00042, Migut.C00072, Migut.C00143, Migut.C00168, Migut.C00192, Migut.C00211, Migut.C00230, Migut.C00262, Migut.C00330, Migut.C00344, Migut.C00374, Migut.C00381, Migut.C00456, Migut.C00513, Migut.C00535, Migut.C00566, Migut.C00575, Migut.C00597, Migut.C00667, Migut.C00674, Migut.C00681,
Migut.C00713, Migut.C00722, Migut.C00724, Migut.C00725, Migut.C00729, Migut.C00869, Migut.C00928, Migut.C00982, Migut.C00997, Migut.C01039, Migut.C01077, Migut.C01112, Migut.C01123, Migut.C01159, Migut.C01169, Migut.C01190, Migut.C01215, Migut.C01216, Migut.C01241, Migut.C01261, Migut.C01271, Migut.C01280, Migut.C01332, Migut.C01378, Migut.D00048,
Migut.D00049, Migut.D00072, Migut.D00131, Migut.D00189, Migut.D00263, Migut.D00286, Migut.D00358, Migut.D00463, Migut.D00468, Migut.D00510, Migut.D00532, Migut.D00668, Migut.D00787, Migut.D00792, Migut.D00811, Migut.D00848, Migut.D00872, Migut.D00962, Migut.D00989, Migut.D01032, Migut.D01060, Migut.D01128, Migut.D01139, Migut.D01152, Migut.D01182,
Migut.D01203, Migut.D01454, Migut.D01471, Migut.D01531, Migut.D01554, Migut.D01804, Migut.D01824, Migut.D02040, Migut.D02042, Migut.D02048, Migut.D02182, Migut.D02193, Migut.D02195, Migut.D02208, Migut.D02212, Migut.D02359, Migut.D02382, Migut.D02485, Migut.D02486, Migut.D02491, Migut.D02510, Migut.D02534, Migut.D02595, Migut.E00019, Migut.E00090,
Migut.E00093, Migut.E00103, Migut.E00150, Migut.E00222, Migut.E00226, Migut.E00230, Migut.E00360, Migut.E00365, Migut.E00375, Migut.E00414, Migut.E00422, Migut.E00435, Migut.E00467, Migut.E00469, Migut.E00506, Migut.E00528, Migut.E00570, Migut.E00592, Migut.E00647, Migut.E00650, Migut.E00657, Migut.E00708, Migut.E00715, Migut.E00726, Migut.E00757,
Migut.E00783, Migut.E00969, Migut.E01097, Migut.E01102, Migut.E01159, Migut.E01194, Migut.E01210, Migut.E01216, Migut.E01227, Migut.E01231, Migut.E01233, Migut.E01285, Migut.E01351, Migut.E01358, Migut.E01360, Migut.E01376, Migut.E01433, Migut.E01491, Migut.E01496, Migut.E01517, Migut.E01532, Migut.E01539, Migut.E01570, Migut.E01578, Migut.E01620,
Migut.E01764, Migut.E01772, Migut.E01773, Migut.E01778, Migut.E01782, Migut.E01806, Migut.F00119, Migut.F00169, Migut.F00233, Migut.F00288, Migut.F00292, Migut.F00351, Migut.F00372, Migut.F00420, Migut.F00460, Migut.F00478, Migut.F00479, Migut.F00498, Migut.F00503, Migut.F00548, Migut.F00552, Migut.F00553, Migut.F00560, Migut.F00586, Migut.F00673,
Migut.F00674, Migut.F00745, Migut.F00785, Migut.F00790, Migut.F00793, Migut.F00819, Migut.F00832, Migut.F00864, Migut.F00908, Migut.F00909, Migut.F00991, Migut.F01035, Migut.F01073, Migut.F01075, Migut.F01076, Migut.F01078, Migut.F01102, Migut.F01115, Migut.F01183, Migut.F01263, Migut.F01357, Migut.F01358, Migut.F01461, Migut.F01497, Migut.F01517,
Migut.F01518, Migut.F01520, Migut.F01543, Migut.F01577, Migut.F01578, Migut.F01658, Migut.F01676, Migut.F01677, Migut.F01697, Migut.F01703, Migut.F01709, Migut.F01774, Migut.F01785, Migut.F01869, Migut.F01893, Migut.F01900, Migut.F01905, Migut.F01981, Migut.F02092, Migut.G00110, Migut.G00117, Migut.G00133, Migut.G00247, Migut.G00249, Migut.G00254,
Migut.G00312, Migut.G00332, Migut.G00334, Migut.G00351, Migut.G00381, Migut.G00470, Migut.G00489, Migut.G00497, Migut.G00711, Migut.G00719, Migut.G00746, Migut.G00769, Migut.G00883, Migut.G00897, Migut.G00938, Migut.G01026, Migut.G01069, Migut.G01186, Migut.G01197, Migut.G01198, Migut.G01248, Migut.G01329, Migut.G01338, Migut.H00156, Migut.H00178,
Migut.H00243, Migut.H00276, Migut.H00336, Migut.H00406, Migut.H00496, Migut.H00617, Migut.H00678, Migut.H00791, Migut.H00820, Migut.H00895, Migut.H00930, Migut.H00973, Migut.H00997, Migut.H01049, Migut.H01080, Migut.H01112, Migut.H01126, Migut.H01128, Migut.H01129, Migut.H01132, Migut.H01180, Migut.H01206, Migut.H01231, Migut.H01274, Migut.H01289,
Migut.H01372, Migut.H01423, Migut.H01431, Migut.H01432, Migut.H01448, Migut.H01467, Migut.H01470, Migut.H01472, Migut.H01483, Migut.H01491, Migut.H01516, Migut.H01528, Migut.H01530, Migut.H01532, Migut.H01535, Migut.H01566, Migut.H01594, Migut.H01607, Migut.H01608, Migut.H01669, Migut.H01684, Migut.H01709, Migut.H01825, Migut.H01830, Migut.H01845,
Migut.H01846, Migut.H01861, Migut.H01865, Migut.H01875, Migut.H01909, Migut.H01932, Migut.H01946, Migut.H01986, Migut.H01999, Migut.H02007, Migut.H02011, Migut.H02066, Migut.H02079, Migut.H02086, Migut.H02097, Migut.H02099, Migut.H02179, Migut.H02185, Migut.H02187, Migut.H02206, Migut.H02232, Migut.H02233, Migut.H02375, Migut.H02412, Migut.H02427,
Migut.I00019, Migut.I00023, Migut.I00050, Migut.I00118, Migut.I00125, Migut.I00128, Migut.I00162, Migut.I00269, Migut.I00281, Migut.I00474, Migut.I00488, Migut.I00518, Migut.I00530, Migut.I00565, Migut.I00620, Migut.I00644, Migut.I00680, Migut.I00732, Migut.I00751, Migut.I00812, Migut.I00816, Migut.I00840, Migut.I00852, Migut.I00853, Migut.I00855,
Migut.I00885, Migut.I00886, Migut.I00891, Migut.I00892, Migut.I00895, Migut.I00924, Migut.I00941, Migut.I00942, Migut.I00955, Migut.I01118, Migut.I01152, Migut.I01153, Migut.I01166, Migut.I01181, Migut.J00100, Migut.J00223, Migut.J00275, Migut.J00276, Migut.J00315, Migut.J00330, Migut.J00370, Migut.J00371, Migut.J00398, Migut.J00512, Migut.J00513,
Migut.J00517, Migut.J00608, Migut.J00625, Migut.J00648, Migut.J00649, Migut.J00685, Migut.J00686, Migut.J00687, Migut.J00697, Migut.J00741, Migut.J00746, Migut.J00757, Migut.J00819, Migut.J00862, Migut.J00864, Migut.J00901, Migut.J00926, Migut.J00948, Migut.J00972, Migut.J00973, Migut.J01127, Migut.J01168, Migut.J01229, Migut.J01278, Migut.J01295,
Migut.J01321, Migut.J01355, Migut.J01418, Migut.J01420, Migut.J01454, Migut.J01473, Migut.J01533, Migut.J01559, Migut.J01568, Migut.J01588, Migut.J01594, Migut.J01626, Migut.J01655, Migut.J01674, Migut.J01690, Migut.J01712, Migut.J01751, Migut.J01761, Migut.J01765, Migut.J01793, Migut.J01796, Migut.J01824, Migut.J01850, Migut.J01877, Migut.K00068,
Migut.K00093, Migut.K00108, Migut.K00139, Migut.K00170, Migut.K00171, Migut.K00227, Migut.K00284, Migut.K00301, Migut.K00309, Migut.K00311, Migut.K00344, Migut.K00345, Migut.K00469, Migut.K00495, Migut.K00500, Migut.K00506, Migut.K00522, Migut.K00535, Migut.K00537, Migut.K00538, Migut.K00610, Migut.K00612, Migut.K00696, Migut.K00700, Migut.K00775,
Migut.K00795, Migut.K00811, Migut.K00862, Migut.K00867, Migut.K00880, Migut.K00899, Migut.K00913, Migut.K00914, Migut.K00941, Migut.K01013, Migut.K01110, Migut.K01186, Migut.K01324, Migut.K01343, Migut.K01362, Migut.K01367, Migut.K01372, Migut.K01404, Migut.K01442, Migut.K01447, Migut.K01448, Migut.L00126, Migut.L00129, Migut.L00141, Migut.L00142,
Migut.L00156, Migut.L00166, Migut.L00203, Migut.L00284, Migut.L00310, Migut.L00316, Migut.L00367, Migut.L00378, Migut.L00419, Migut.L00483, Migut.L00537, Migut.L00692, Migut.L00767, Migut.L00827, Migut.L00968, Migut.L01115, Migut.L01151, Migut.L01158, Migut.L01240, Migut.L01295, Migut.L01375, Migut.L01423, Migut.L01482, Migut.L01519, Migut.L01521,
Migut.L01543, Migut.L01544, Migut.L01581, Migut.L01633, Migut.L01634, Migut.L01654, Migut.L01703, Migut.L01717, Migut.L01727, Migut.L01755, Migut.L01880, Migut.L01896, Migut.L01898, Migut.L01943, Migut.L02009, Migut.M00009, Migut.M00010, Migut.M00063, Migut.M00073, Migut.M00081, Migut.M00084, Migut.M00085, Migut.M00111, Migut.M00119, Migut.M00120,
Migut.M00121, Migut.M00204, Migut.M00258, Migut.M00294, Migut.M00341, Migut.M00399, Migut.M00417, Migut.M00473, Migut.M00518, Migut.M00602, Migut.M00625, Migut.M00667, Migut.M00711, Migut.M00865, Migut.M00907, Migut.M01040, Migut.M01048, Migut.M01066, Migut.M01118, Migut.M01245, Migut.M01367, Migut.M01394, Migut.M01407, Migut.M01509, Migut.M01514,
Migut.M01519, Migut.M01627, Migut.M01654, Migut.M01737, Migut.M01738, Migut.M01773, Migut.M01800, Migut.M01817, Migut.M01903, Migut.M01963, Migut.M01980, Migut.M01984, Migut.M01994, Migut.N00113, Migut.N00294, Migut.N00373, Migut.N00503, Migut.N00520, Migut.N00522, Migut.N00524, Migut.N00525, Migut.N00530, Migut.N00534, Migut.N00562, Migut.N00573,
Migut.N00580, Migut.N00589, Migut.N00699, Migut.N00700, Migut.N00813, Migut.N00814, Migut.N00834, Migut.N00842, Migut.N00844, Migut.N00880, Migut.N01011, Migut.N01020, Migut.N01026, Migut.N01048, Migut.N01077, Migut.N01093, Migut.N01111, Migut.N01112, Migut.N01186, Migut.N01192, Migut.N01207, Migut.N01226, Migut.N01250, Migut.N01263, Migut.N01313,
Migut.N01383, Migut.N01440, Migut.N01448, Migut.N01461, Migut.N01623, Migut.N01681, Migut.N01801, Migut.N01816, Migut.N01869, Migut.N01896, Migut.N01908, Migut.N01909, Migut.N01916, Migut.N02000, Migut.N02017, Migut.N02135, Migut.N02197, Migut.N02199, Migut.N02203, Migut.N02234, Migut.N02254, Migut.N02291, Migut.N02317, Migut.N02339, Migut.N02404,
Migut.N02432, Migut.N02517, Migut.N02585, Migut.N02593, Migut.N02665, Migut.N02684, Migut.N02690, Migut.N02712, Migut.N02715, Migut.N02742, Migut.N02851, Migut.N02857, Migut.N02878, Migut.N02899, Migut.N02936, Migut.N02968, Migut.N02982, Migut.N03004, Migut.N03051, Migut.N03160, Migut.N03171, Migut.N03210, Migut.N03241, Migut.N03294, Migut.N03325,
Migut.O00082, Migut.O00091, Migut.O00092, Migut.O00111, Migut.O00129, Migut.O00226, Migut.O00240, Migut.O00271, Migut.O00278, Migut.O00332, Migut.O00386, Migut.O00647, Migut.O00659, Migut.O00661, Migut.O00746, Migut.O00848, Migut.O00868, Migut.O00921, Migut.O00945
